Virion - Flavivirus and Alphavirus - Clarias gariepinus (North African catfish)
KEGG pathway cgar03264
Organism: Clarias gariepinus (North African catfish) (Eukaryotes > Animals > Fishes > Siluriformes)
Genes are placed on KEGG's reference pathway by orthology. The organism may not use every step.
Class: Genetic Information Processing > Information processing in viruses

Genes
* tyro3 (128536089): TYRO3 protein tyrosine kinase 3 [K05116; EC 2.7.10.1]
